MapMan bin: Redox homeostasis > enzymatic reactive oxygen scavenging > superoxide dismutase activities
Species: Capsicum annuum
Database: MapMan bin assignment (PLAZA 5.0)
Identifier: 10.2.1
Parent bin: Redox homeostasis > enzymatic reactive oxygen scavenging
Child terms with annotated genes: Redox homeostasis > enzymatic reactive oxygen scavenging > superoxide dismutase activities > iron superoxide dismutase (FSD) (3); Redox homeostasis > enzymatic reactive oxygen scavenging > superoxide dismutase activities > manganese superoxide dismutase (MSD) (2); Redox homeostasis > enzymatic reactive oxygen scavenging > superoxide dismutase activities > copper/zinc superoxide dismutase (CSD) (4); Redox homeostasis > enzymatic reactive oxygen scavenging > superoxide dismutase activities > copper chaperone (CCS) (1)

Redox homeostasis > enzymatic reactive oxygen scavenging > superoxide dismutase activities > iron superoxide dismutase (FSD) (3):
- CAN.G174.1
- CAN.G77.18
- CAN.G131.3

Redox homeostasis > enzymatic reactive oxygen scavenging > superoxide dismutase activities > manganese superoxide dismutase (MSD) (2):
CAN.G203.48, CAN.G24.8

Redox homeostasis > enzymatic reactive oxygen scavenging > superoxide dismutase activities > copper/zinc superoxide dismutase (CSD) (4):
- CAN.G223.4
- CAN.G503.1
- CAN.G546.49
- CAN.G904.37

Redox homeostasis > enzymatic reactive oxygen scavenging > superoxide dismutase activities > copper chaperone (CCS) (1):
- CAN.G630.23
